Fatty acid biosynthesis in Brumimicrobium aurantiacum

Class: Lipid metabolism. Proteins placed by automatic annotation (unreviewed entries).

Member: beta-ketoacyl-[acyl-carrier-protein] synthase III (EC 2.3.1.180). Genes: fabH (DXU93_02330, A0A3E1F1V1)
  malonyl-[ACP] + acetyl-CoA + H(+) = 3-oxobutanoyl-[ACP] + CO2 + CoA [RHEA:12080]
Member: 3-oxoacyl-[acyl-carrier-protein] reductase (EC 1.1.1.100). Genes: fabG (DXU93_07220, A0A3E1EYZ3)
  a (3R)-hydroxyacyl-[ACP] + NADP(+) = a 3-oxoacyl-[ACP] + NADPH + H(+) [RHEA:17397]
Member: beta-ketoacyl-[acyl-carrier-protein] synthase I (EC 2.3.1.41); beta-ketoacyl-[acyl-carrier-protein] synthase II (EC 2.3.1.179). Genes: fabF (DXU93_11495, A0A3E1EW06), fabF (DXU93_01095, A0A3E1F1F5)
  a fatty acyl-[ACP] + malonyl-[ACP] + H(+) = a 3-oxoacyl-[ACP] + holo-[ACP] + CO2 [RHEA:22836]
  (9Z)-hexadecenoyl-[ACP] + malonyl-[ACP] + H(+) = 3-oxo-(11Z)-octadecenoyl-[ACP] + holo-[ACP] + CO2 [RHEA:55040]
Other members. Genes: acpP (DXU93_03670, A0A3E1EZD9), acpP (DXU93_01090, A0A3E1F163), accB (DXU93_02335, A0A3E1F2D6)
